# SNARE interactions in vesicular transport - Pseudonaja textilis (eastern brown snake)
KEGG pathway ptex04130
Organism: Pseudonaja textilis (eastern brown snake) (Eukaryotes > Animals > Reptiles > Squamata)
Projected from a reference pathway through KEGG orthologs, so not all of it need apply to this organism.
Class: Genetic Information Processing > Folding, sorting and degradation

[Interactions and regulation (reference wiring, genes placed by orthology)]
- VAMP1 group (VAMP1, VAMP2, VAMP3, 113452092 [VAMP2]) activates the complex of SNAP23 + STX1A group (STX1A, STX2, STX1B, STX3, STX4, 113437860 [STX1B_2_3]).
- VAMP4 activates the complex of SNAP23 + STX1A group.
- VAMP4 activates the complex of STX16 + STX6 + VTI1A/VTI1B.
- YKT6 activates the complex of VTI1A/VTI1B + STX8 + STX7.
- BET1/BET1L activates the complex of SEC22B/113450084 [SEC22] + GOSR2 + STX5.
- SEC22B/113450084 [SEC22] activates the complex of BNIP1 + USE1 + STX18.

[Genes]
- STX1A (113441573): syntaxin 1A [K04560]
- 113437860: syntaxin 1B/2/3 [K08486]
- STX2 (113446538): syntaxin 1B/2/3 [K08486]
- STX1B (113449987): syntaxin 1B/2/3 [K08486]
- STX3 (113450186): syntaxin 1B/2/3 [K08486]
- STX19 (113436360): syntaxin 11 [K08487]
- STX11 (113439667): syntaxin 11 [K08487]
- STX7 (113439596): syntaxin 7 [K08488]
- STX16 (113434330): syntaxin 16 [K08489]
- STX5 (113446635): syntaxin 5 [K08490]
- STX17 (113451622): syntaxin 17 [K08491]
- STX18 (113435897): syntaxin 18 [K08492]
- VTI1A (113439109): vesicle transport through interaction with t-SNAREs 1 [K08493]
- VTI1B (113441532): vesicle transport through interaction with t-SNAREs 1 [K08493]
- GOSR1 (113451669): Golgi SNAP receptor complex member 1 [K08495]
- GOSR2 (113447819): Golgi SNAP receptor complex member 2 [K08496]
- BNIP1 (113433691): protein transport protein SEC20 [K08497]
- STX6 (113438081): syntaxin 6 [K08498]
- STX8 (113433567): syntaxin 8 [K08501]
- BET1 (113440100): blocked early in transport 1 [K08504]
- BET1L (113440350): blocked early in transport 1 [K08504]
- USE1 (113435204): unconventional SNARE in the endoplasmic reticulum protein 1 [K08507]
- SNAP23 (113442151): synaptosomal-associated protein 23 [K08508]
- SNAP29 (113446506): synaptosomal-associated protein 29 [K08509]
- VAMP1 (113444479): vesicle-associated membrane protein 1 [K08510]
- VAMP8 (113445860): vesicle-associated membrane protein 8 [K08512]
- VAMP4 (113438139): vesicle-associated membrane protein 4 [K08513]
- VAMP5 (113445880): vesicle-associated membrane protein 5 [K08514]
- VAMP7 (113437835): vesicle-associated membrane protein 7 [K08515]
- YKT6 (113447684): synaptobrevin homolog YKT6 [K08516]
- SEC22B (113448143): vesicle transport protein SEC22 [K08517]
- 113450084: vesicle transport protein SEC22 [K08517]
- STX4 (113449973): syntaxin 4 [K13502]
- VAMP2 (113450668): vesicle-associated membrane protein 2 [K13504]
- 113452092: vesicle-associated membrane protein 2-like [K13504]
- VAMP3 (113450785): vesicle-associated membrane protein 3 [K13505]
